Translation factors in Gordonia KTR9

Genome GCF_000143885.2 (Actinomycetota); 12 of 21 orthologous groups present.

- TufA, Translation elongation factor EF-Tu, a GTPase (COG0050): KTR9_RS20075 (WP_010840506.1, 396 aa)
- Pth, Peptidyl-tRNA hydrolase (COG0193; EC 3.1.1.29): KTR9_RS08315 (WP_035718102.1, 188 aa)
  an N-acyl-L-alpha-aminoacyl-tRNA + H2O = an N-acyl-L-amino acid + a tRNA + H(+)
- PrfA, Protein chain release factor RF1 (COG0216): KTR9_RS10345 (WP_010842973.1, 361 aa)
- Efp, Translation elongation factor P (EF-P)/translation initiation factor 5A (eIF-5A) (COG0231): KTR9_RS12455 (WP_010840968.1, 187 aa)
- Tsf, Translation elongation factor EF-Ts (COG0264): KTR9_RS11295 (WP_014926473.1, 274 aa)
- InfC, Translation initiation factor IF-3 (COG0290): KTR9_RS14890 (WP_084817310.1, 213 aa)
- InfA, Translation initiation factor IF-1 (COG0361): KTR9_RS19510 (WP_004023539.1, 73 aa)
- FusA, Translation elongation factor EF-G, a GTPase (COG0480): KTR9_RS20080 (WP_010840507.1, 701 aa)
- InfB, Translation initiation factor IF-2, a GTPase (COG0532): KTR9_RS11505 (WP_014926508.1, 952 aa)
- PrfB, Protein chain release factor PrfB (COG1186): KTR9_RS18775 (WP_014927693.1, 371 aa)
- eRF1, Peptide chain release factor 1 (eRF1) (COG1503): KTR9_RS23950 (WP_014928537.1, 377 aa)
- PrfC, Peptide chain release factor RF-3 (COG4108): KTR9_RS08285 (WP_044506281.1, 536 aa)
Not found in this genome: SUI1 (COG0023), SUI2 (COG1093), GCD2 (COG1184), GCD7 (COG1601), TIF6 (COG1976), EFB1 (COG2092), SelB (COG3276), TEF1 (COG5256), GCD11 (COG5257)
